# Nitrogen metabolism - Crassostrea virginica (eastern oyster)
KEGG pathway cvn00910
Organism: Crassostrea virginica (eastern oyster) (Eukaryotes > Animals > other Protostomes > Mollusks)
The steps and any description are KEGG's general ones. This genome's genes are matched to them by orthology.
Class: Metabolism > Energy metabolism

The biological process of the nitrogen cycle is a complex interplay among different microorganisms catalyzing different reactions, where nitrogen is found in various oxidation states ranging from +5 in nitrate to -3 in ammonia. The core nitrogen cycle involves four reduction pathways and two oxidation pathways. Nitrogen fixation is the process of reducing atmospheric molecular nitrogen to ammonia, a biologically useful reduced form incorporated into amino acids and other vital compounds. The ability of fixing atmospheric nitrogen by the nitrogenase enzyme complex is present in restricted prokaryotes (diazotrophs). The other reduction pathways are assimilatory nitrate reduction and dissimilatory nitrate reduction both for conversion to ammonia, and denitrification. Denitrification is a respiration in which nitrate or nitrite is reduced as a terminal electron acceptor under low oxygen or anoxic conditions, producing gaseous nitrogen compounds (N2, NO and N2O) to the atmosphere. The two oxidation pathways are nitrification and anaerobic ammonium oxidation (anammox). Nitrification is the oxidation of ammonia (NH3) with oxygen into nitrite followed by the oxidation of nitrite into nitrate. The first step is performed by ammonia-oxidizing microorganisms (e.g., Nitrosomonas and Nitrosococcus) and the second step by nitrite-oxidizing microorganisms (e.g., Nitrobacter). Anammox is a biochemical process of oxidizing ammonium (NH4+) into dinitrogen gas (N2) using nitrite as an electron acceptor. It occurs in the anammoxosome, a membrane bound compartment inside the cytoplasm, of anammox bacteria (e.g., Planctomycetes).

Reactions
- Ammonia => L-Glutamine. ATP + L-Glutamate + Ammonia <=> ADP + Orthophosphate + L-Glutamine (R00253, EC 6.3.1.2). Catalysed by glutamine synthetase: 111102529, 111104822, 111123928, 111123929, 111126492, 111126809, 111134252.
- L-Glutamate <=> Ammonia. L-Glutamate + NAD+ + H2O <=> 2-Oxoglutarate + Ammonia + NADH + H+ (R00243, EC 1.4.1.3). Catalysed by glutamate dehydrogenase (NAD(P)+): 111119107.
- L-Glutamate <=> Ammonia. L-Glutamate + NADP+ + H2O <=> 2-Oxoglutarate + Ammonia + NADPH + H+ (R00248, EC 1.4.1.3). Catalysed by glutamate dehydrogenase (NAD(P)+): 111119107.
- L-Glutamine => L-Glutamate. 2 L-Glutamate + NAD+ <=> L-Glutamine + 2-Oxoglutarate + NADH + H+ (R00093, EC 1.4.1.14). Catalysed by glutamate synthase (NADH): 111100398, 111100399.
- CO2 => HCO3-. HCO3- + H+ <=> CO2 + H2O (R10092, EC 4.2.1.1). Catalysed by carbonic anhydrase: 111112162, 111117514, 111120606, 111120607, 111133036, 111134699, 111134700, 111135592, 111137424; carbonic anhydrase 2: 111102140, 111130106, 111130107, 111133247, 111134104; carbonic anhydrase 4: 111107957, 111108028, 111125708.

Other genes on the map
- 111104447: nacrein-like protein
- 111104844: nacrein-like protein
- 111105218: nacrein-like protein
